One subsystem of EMBL GEMs Brenneria goodwinii OBR1, a genome-scale metabolic model of Brenneria goodwinii OBR1: 12 reactions and 17 genes.
The model file names no subsystems; reactions are grouped by the subsystem or pathway that their identifiers have in BiGG, VMH, KEGG or MetaCyc, so a group may be only a fragment of its pathway.

1. Glucose 6-phosphate dehydrogenase, EC 1.1.1.49
   D-Glucose 6-phosphate + NADP+ <=> 6-phospho-D-glucono-1,5-lactone + H+ + NADPH  (cytosol)
   Genes: WP_048639139.1

2. 6-phosphogluconolactonase, EC 3.1.1.31
   6-phospho-D-glucono-1,5-lactone + H2O => 6-Phospho-D-gluconate + H+  (cytosol)
   Genes: pgl

3. 6-phosphogluconate dehydratase, EC 4.2.1.12
   6-Phospho-D-gluconate => 2-Dehydro-3-deoxy-D-gluconate 6-phosphate + H2O  (cytosol)
   Genes: WP_048636701.1 or WP_048637549.1

4. 2-dehydro-3-deoxy-phosphogluconate aldolase, EC 4.1.2.55
   2-Dehydro-3-deoxy-D-gluconate 6-phosphate => Glyceraldehyde 3-phosphate + Pyruvate  (cytosol)
   Genes: WP_048639138.1

5. Transaldolase, EC 2.2.1.2
   Glyceraldehyde 3-phosphate + Sedoheptulose 7-phosphate <=> D-Erythrose 4-phosphate + D-Fructose 6-phosphate  (cytosol)
   Genes: tal or WP_048638313.1

6. Sedoheptulose 1,7-bisphosphate D-glyceraldehyde-3-phosphate-lyase, EC 4.1.2.13
   Sedoheptulose 1,7-bisphosphate <=> Dihydroxyacetone phosphate + D-Erythrose 4-phosphate  (cytosol)
   Genes: fbaA

7. Transketolase, EC 2.2.1.1
   D-Erythrose 4-phosphate + D-Xylulose 5-phosphate <=> D-Fructose 6-phosphate + Glyceraldehyde 3-phosphate  (cytosol)
   Genes: tkt or (ACN28R_RS04150 and ACN28R_RS04155)

8. Transketolase, EC 2.2.1.1
   Alpha-D-Ribose 5-phosphate + D-Xylulose 5-phosphate <=> Glyceraldehyde 3-phosphate + Sedoheptulose 7-phosphate  (cytosol)
   Genes: tkt or (ACN28R_RS04150 and ACN28R_RS04155)

9. Phosphofructokinase (s7p), EC 2.7.1.11
   ATP + Sedoheptulose 7-phosphate => ADP + H+ + Sedoheptulose 1,7-bisphosphate  (cytosol)
   Genes: pfkA or ACN28R_RS22065

10. Phosphogluconate dehydrogenase, EC 1.1.1.44
   6-Phospho-D-gluconate + NADP+ => CO2 + NADPH + D-Ribulose 5-phosphate  (cytosol)
   Genes: WP_048635573.1

11. Ribulose 5-phosphate 3-epimerase, EC 5.1.3.1
   D-Ribulose 5-phosphate <=> D-Xylulose 5-phosphate  (cytosol)
   Genes: rpe

12. Ribose-5-phosphate isomerase, EC 5.3.1.6
   Alpha-D-Ribose 5-phosphate <=> D-Ribulose 5-phosphate  (cytosol)
   Genes: rpiB or rpiA

Genes: WP_048639138.1, WP_048636701.1, WP_048637549.1, fbaA, WP_048639139.1, WP_048635573.1, pfkA, ACN28R_RS22065, pgl, rpe, rpiB, rpiA, tal, WP_048638313.1, tkt, ACN28R_RS04150, ACN28R_RS04155

Subsystem: Pentose phosphate pathway